# Vesicle trafficking > endocytic trafficking > ESCRT-mediated sorting > VPS4-VTA1 ESCRT-disassembly complex

Organism: Cucumis sativus L.
Source: MapMan bin assignment (PLAZA 5.0)

Vesicle trafficking > endocytic trafficking > ESCRT-mediated sorting > VPS4-VTA1 ESCRT-disassembly complex > ATPase component VPS4/SKD1 (1):
CsaV3_6G015070

Vesicle trafficking > endocytic trafficking > ESCRT-mediated sorting > VPS4-VTA1 ESCRT-disassembly complex > regulatory component VTA1 (1):
- CsaV3_3G004730

Identifier: 22.4.1.4
Parent bin: Vesicle trafficking > endocytic trafficking > ESCRT-mediated sorting
Child terms with annotated genes: Vesicle trafficking > endocytic trafficking > ESCRT-mediated sorting > VPS4-VTA1 ESCRT-disassembly complex > ATPase component VPS4/SKD1 (1); Vesicle trafficking > endocytic trafficking > ESCRT-mediated sorting > VPS4-VTA1 ESCRT-disassembly complex > regulatory component VTA1 (1)
